Two-component system - Polaribacter sp. Q13
KEGG pathway polq02020
Organism: Polaribacter sp. Q13 (Prokaryotes > Bacteria > Bacteroidota > Polaribacter)
Projected from a reference pathway through KEGG orthologs, so not all of it need apply to this organism.
Class: Environmental Information Processing > Signal transduction

Two-component signal transduction systems enable bacteria to sense, respond, and adapt to changes in their environment or in their intracellular state. Each two-component system consists of a sensor protein-histidine kinase (HK) and a response regulator (RR). In the prototypical two-component pathway, the sensor HK phosphorylates its own conserved His residue in response to a signal(s) in the environment. Subsequently, the phosphoryl group of HK is transferred onto a specific Asp residue on the RR. The activated RR can then effect changes in cellular physiology, often by regulating gene expression. Two-component pathways thus often enable cells to sense and respond to stimuli by inducing changes in transcription.

[Interactions and regulation (reference wiring, genes placed by orthology)]
Orthophosphate is linked to JOP69_05160 [phoR]/JOP69_13440 [phoR] (relation type not given).
JOP69_05160 [phoR]/JOP69_13440 [phoR] activates JOP69_13445 [phoB1]/JOP69_18465 [phoB1] by phosphorylation.
JOP69_13445 [phoB1]/JOP69_18465 [phoB1] induces expression of JOP69_09825 [ALP] and JOP69_05265 [phoD]/JOP69_09265 [phoD].

[Genes]
JOP69_05160: GHKL domain-containing protein [K07636; EC 2.7.13.3]
JOP69_13440: sensor histidine kinase [K07636; EC 2.7.13.3]
JOP69_13445: response regulator transcription factor [K07658]
JOP69_18465: response regulator [K07658]
JOP69_09825: alkaline phosphatase [K01077; EC 3.1.3.1]
JOP69_05265: alkaline phosphatase family protein [K01113; EC 3.1.3.1]
JOP69_09265: alkaline phosphatase family protein [K01113; EC 3.1.3.1]
JOP69_07445: efflux RND transporter periplasmic adaptor subunit [K07798]
JOP69_07460: efflux RND transporter permease subunit [K07787]
JOP69_11035: COX15/CtaA family protein [K02259; EC 1.17.99.9]
dnaA (JOP69_00005): (GenBank) chromosomal replication initiator protein DnaA [K02313]
JOP69_08320: M15 family metallopeptidase [K08641; EC 3.4.13.22]
JOP69_09725: response regulator transcription factor [K07687]
JOP69_08835: P-II family nitrogen regulator [K04751]
JOP69_09110: glutamine synthetase III [K01915; EC 6.3.1.2]
JOP69_09115: glutamine synthetase beta-grasp domain-containing protein [K01915; EC 6.3.1.2]
JOP69_09435: sigma-54-dependent Fis family transcriptional regulator [K07713]
JOP69_07315: acetyl-CoA C-acyltransferase [K00626; EC 2.3.1.9]
rpoN (JOP69_10135): (GenBank) RNA polymerase factor sigma-54 [K03092]
JOP69_10440: response regulator [K11443]
JOP69_16245: glutaminase [K01425; EC 3.5.1.2]
ccoN (JOP69_15130): (GenBank) cytochrome-c oxidase, cbb3-type subunit I [K15862; EC 7.1.1.9]
JOP69_15135: CcoQ/FixQ family Cbb3-type cytochrome c oxidase assembly chaperone [K00407]
JOP69_15140: c-type cytochrome [K00406]
JOP69_13215: cytochrome ubiquinol oxidase subunit I [K00425; EC 7.1.1.7]
cydB (JOP69_13220): (GenBank) cytochrome d ubiquinol oxidase subunit II [K00426; EC 7.1.1.7]
JOP69_00625: TolC family protein [K12340]
JOP69_03785: TolC family protein [K12340]
JOP69_11115: TolC family protein [K12340]
JOP69_12715: TolC family protein [K12340]
JOP69_13155: TolC family protein [K12340]
JOP69_13305: TolC family protein [K12340]
JOP69_15995: TolC family protein [K12340]
JOP69_04845: polysaccharide biosynthesis/export family protein [K01991]
JOP69_08640: polysaccharide biosynthesis/export family protein [K01991]
JOP69_00010: low molecular weight phosphotyrosine protein phosphatase [K25307; EC 3.1.3.48]
JOP69_04840: polysaccharide biosynthesis tyrosine autokinase [K16692; EC 2.7.10.3]
JOP69_05730: polysaccharide biosynthesis tyrosine autokinase [K16692; EC 2.7.10.3]
JOP69_08635: polysaccharide biosynthesis tyrosine autokinase [K16692; EC 2.7.10.3]
wecB (JOP69_00490): (GenBank) UDP-N-acetylglucosamine 2-epimerase (non-hydrolyzing) [K01791; EC 5.1.3.14]
JOP69_11970: RNA polymerase sigma-70 factor [K23514]
JOP69_14815: sigma-70 family RNA polymerase sigma factor [K23514]
JOP69_15825: RNA polymerase sigma-70 factor [K23514]
JOP69_12685
